One subsystem of phaeogem Schizocladia ischiensis, a genome-scale metabolic model of Schizocladia ischiensis: 3 reactions and 11 genes.

1. AMP:pyrophosphate phosphoribosyltransferase
   adenine + 5-phospho-α-D-ribose 1-diphosphate -> AMP + diphosphate  (cytosol)
   Genes: (S_ischiensis_contig3_9228_1) or (S_ischiensis_contig68_17775_1) or (S_ischiensis_contig83_19963_1)

2. Pyrophosphate phosphohydrolase
   H2O + diphosphate -> H+ + 2 phosphate  (cytosol)
   Genes: (S_ischiensis_contig23_7065_1) or (S_ischiensis_contig22_6814_1) or (S_ischiensis_contig6_16590_1) or (S_ischiensis_contig42_12722_1) or (S_ischiensis_contig22_6598_1) or (S_ischiensis_contig44_13032_1) or (S_ischiensis_contig36_11184_1)

3. phosphoribosyl 1,2-cyclic phosphodiesterase
   5-phospho-α-D-ribose 1,2-cyclic phosphate + H2O -> H+ + α-D-ribose 1,5-bisphosphate  (cytosol)
   Genes: S_ischiensis_contig2_5808_1

Genes: S_ischiensis_contig3_9228_1, S_ischiensis_contig68_17775_1, S_ischiensis_contig83_19963_1, S_ischiensis_contig23_7065_1, S_ischiensis_contig22_6814_1, S_ischiensis_contig6_16590_1, S_ischiensis_contig42_12722_1, S_ischiensis_contig22_6598_1, S_ischiensis_contig44_13032_1, S_ischiensis_contig36_11184_1, S_ischiensis_contig2_5808_1

Subsystem: glyphosate degradation III